Cell cycle organisation > mitosis and meiosis > chromatin condensation > condensin I complex > component CAP-H
Micromonas commoda, MapMan bin assignment (PLAZA 5.0)

Identifier: 13.3.1.2.3
Parent bin: Cell cycle organisation > mitosis and meiosis > chromatin condensation > condensin I complex

Genes assigned to this bin (1):
- MCO04G245
